5-phospho-alpha-D-ribose 1-diphosphate biosynthesis in Haloarcula amylolytica JCM 13557

Class: Metabolic intermediate biosynthesis. Proteins placed by automatic annotation (unreviewed entries).

Sub-pathway: 5-phospho-alpha-D-ribose 1-diphosphate from D-ribose 5-phosphate (route I)
Step 1 of 1: ribose-phosphate diphosphokinase (EC 2.7.6.1). Genes: prs (C442_01487, M0L1U8)
  D-ribose 5-phosphate + ATP = 5-phospho-alpha-D-ribose 1-diphosphate + AMP + H(+) [RHEA:15609]
